# Phytohormone action > jasmonic acid > conjugation and degradation > jasmonoyl-amino acid carboxylase

Organism: Oryza sativa Kitaake
Source: MapMan bin assignment (PLAZA 5.0)

Genes assigned to this bin (4):
- OsKitaake01g406500
- OsKitaake05g178800
- OsKitaake11g034200
- OsKitaake12g038200

Identifier: 11.7.3.3
Parent bin: Phytohormone action > jasmonic acid > conjugation and degradation
